Organism: Homo sapiens
Evidence: text mining, prediction, high-throughput screens or automatic expansion of pathway diagrams; not curated as such by hand

Text-mined or predicted regulation:
1. NFKB1 complex induces transcription of [this gene product] [ExTRI; PMID 20824812]
2. NFKB1+NFKB2 complex induces transcription of [this gene product] [ExTRI; PMID 20824812]
3. NFKB1+REL complex induces transcription of [this gene product] [ExTRI; PMID 20824812]
4. NFKB1+RELA complex induces transcription of [this gene product] [ExTRI; PMID 20824812]
5. NFKB1+RELB complex induces transcription of [this gene product] [ExTRI; PMID 20824812]
6. NFKB2 complex induces transcription of [this gene product] [ExTRI; PMID 20824812]
7. NFKB2+REL complex induces transcription of [this gene product] [ExTRI; PMID 20824812]
8. NFKB2+RELA complex induces transcription of [this gene product] [ExTRI; PMID 20824812]
9. NFKB2+RELB complex induces transcription of [this gene product] [ExTRI; PMID 20824812]
10. REL complex induces transcription of [this gene product] [ExTRI; PMID 20824812]
11. RELA complex induces transcription of [this gene product] [ExTRI; PMID 20824812]
12. RELA+RELB complex induces transcription of [this gene product] [ExTRI; PMID 20824812]
13. RELB complex induces transcription of [this gene product] [ExTRI; PMID 20824812]
14. REL+RELA complex induces transcription of [this gene product] [ExTRI; PMID 20824812]
15. REL+RELB complex induces transcription of [this gene product] [ExTRI; PMID 20824812]
16. SOX9 (Transcription factor SOX-9) induces transcription of [this gene product] [GEREDB; PMID 20138038]
17. Transcription factors without a cited paper, each regulates transcription of [this gene product]: CTCF [ENCODE-distal, PAZAR, DoRothEA confidence D]; EGR1, ETS1, GATA2, GATA3, RUNX1, STAT1 [PAZAR, DoRothEA confidence D]; EP300, JUND, NANOG, RAD21, SP1, TCF12 [ENCODE-distal]; FOXA1 [ARACNe-GTEx, PAZAR, DoRothEA confidence D]

Target: DMBT1
Identifier: Q9UGM3
Protein name: Scavenger receptor cysteine-rich domain-containing protein DMBT1